Organism: Sulfurifustis variabilis. Proteins placed by automatic annotation (unreviewed entries).

Sub-pathway: 7,8-dihydroneopterin triphosphate from GTP
Step 1 of 1: GTP cyclohydrolase I (EC 3.5.4.16). Genes: folE2 (SVA_2477, A0A1B4V6H5)
  GTP + H2O = 7,8-dihydroneopterin 3'-triphosphate + formate + H(+) [RHEA:17473]

Pathway: 7,8-dihydroneopterin triphosphate biosynthesis (cofactor biosynthesis) in Sulfurifustis variabilis.
